Organism: Gossypium raimondii. PlantSEED functional roles with their genes and reactions; genes were assigned by protein similarity to curated Arabidopsis enzymes.

Cyclopropane-fatty-acyl-phospholipid synthase (EC 2.1.1.79), plant type
  genes: Gorai.005G052900.1, Gorai.011G092100.1, Gorai.006G251800.1, Gorai.002G025800.1, Gorai.002G026100.1, Gorai.005G052800.1
  S-Adenosyl-L-methionine + Phospholipid-Olefinic-Fatty-Acids <=> S-Adenosyl-homocysteine + H+ + Phospholipid-Cyclopropane-Fatty-Acids
  S-Adenosyl-L-methionine + Oleate <=> S-Adenosyl-homocysteine + H+ + dihydrosterculate

PlantSEED subsystem: Cyclopropane and cyclopropene fatty acids biosynthesis.
Class: Fatty acids
MetaCyc pathways covered: sterculate biosynthesis; cyclopropane fatty acid (CFA) biosynthesis